# Tryptophan metabolism - Fundicoccus culcitae
KEGG pathway fct00380
Organism: Fundicoccus culcitae (Prokaryotes > Bacteria > Bacilli > Fundicoccus)
Projected from a reference pathway through KEGG orthologs, so not all of it need apply to this organism.
Class: Metabolism > Amino acid metabolism

Reactions
  3-Hydroxyanthranilate => Cinnavalininate. 2 3-Hydroxyanthranilate + 4 Oxygen <=> Cinnavalininate + 2 Superoxide + 2 Hydrogen peroxide + 2 H+ (R02670, EC 1.11.1.6). Catalysed by catalase: NRE15_03580.
  Indole-3-acetaldehyde => Indole-3-acetate. Indole-3-acetaldehyde + NAD+ + H2O <=> Indole-3-acetate + NADH + H+ (R02678, EC 1.2.1.3). Catalysed by aldehyde dehydrogenase (NAD+): NRE15_03960, NRE15_12510.
  (Indol-3-yl)acetamide => Indole-3-acetate. (Indol-3-yl)acetamide + H2O <=> Indole-3-acetate + Ammonia (R03096, EC 3.5.1.4). Catalysed by amidase: NRE15_08685, NRE15_09005.
  2-Oxoadipate => Glutaryl-CoA. 2-Oxoadipate + CoA + NAD+ <=> Glutaryl-CoA + CO2 + NADH + H+ (R01933, EC 1.2.1.-). Catalysed by dihydrolipoyl dehydrogenase: lpdA (NRE15_01010).
  Glutaryl-CoA => Crotonoyl-CoA. Glutaryl-CoA + Electron-transferring flavoprotein <=> Crotonoyl-CoA + Reduced electron-transferring flavoprotein + CO2 (R02488, EC 1.3.8.6). Catalysed by glutaryl-CoA dehydrogenase: NRE15_10980.
  Acetoacetyl-CoA => Acetyl-CoA. 2 Acetyl-CoA <=> CoA + Acetoacetyl-CoA (R00238, EC 2.3.1.9). Catalysed by acetyl-CoA C-acetyltransferase: NRE15_03395, NRE15_04830, NRE15_05430, NRE15_05445, NRE15_10990, NRE15_12110.
  5-Hydroxyindoleacetaldehyde => 5-Hydroxyindoleacetate. 5-Hydroxyindoleacetaldehyde + NAD+ + H2O <=> 5-Hydroxyindoleacetate + H+ + NADH (R04903, EC 1.2.1.3). Catalysed by aldehyde dehydrogenase (NAD+): NRE15_03960, NRE15_12510.
